Organism: Thamnophis sirtalis. Proteins placed by automatic annotation (unreviewed entries).

Sub-pathway: L-ascorbate from UDP-alpha-D-glucuronate
Step 4 of 4: L-gulonolactone oxidase (EC 1.1.3.8). Genes: LOC106552982 (A0A6I9YSG3)
  L-gulono-1,4-lactone + O2 = L-ascorbate + H2O2 + H(+) [RHEA:32363]

Pathway: L-ascorbate biosynthesis via UDP-alpha-D-glucuronate pathway (cofactor biosynthesis) in Thamnophis sirtalis.
